Glyoxylate cycle in Achromobacter agilis

Class: Carbohydrate metabolism. Proteins placed by automatic annotation (unreviewed entries).

Sub-pathway: (S)-malate from isocitrate
Step 2 of 2: malate synthase (EC 2.3.3.9). Genes: glcB (AGI3411_00315, A0A446C2P3)
  glyoxylate + acetyl-CoA + H2O = (S)-malate + CoA + H(+) [RHEA:18181]
